Organism: Plasmodium reichenowi. Proteins placed by automatic annotation (unreviewed entries).

Sub-pathway: CDP-diacylglycerol from sn-glycerol 3-phosphate
Step 3 of 3: phosphatidate cytidylyltransferase (EC 2.7.7.41). Genes: CDS (PRCDC_1409200, A0A060RZ70)
  a 1,2-diacyl-sn-glycero-3-phosphate + CTP + H(+) = a CDP-1,2-diacyl-sn-glycerol + diphosphate [RHEA:16229]

Pathway: CDP-diacylglycerol biosynthesis (phospholipid metabolism) in Plasmodium reichenowi.
